# Neurod4
Organism: Mus musculus (translated from human by orthology)
Evidence: text mining, prediction, high-throughput screens or automatic expansion of pathway diagrams; not curated as such by hand
Identifier: O09105
Protein name: Neurogenic differentiation factor 4

Text-mined or predicted regulation:
1. Foxn4 (Forkhead box protein N4) induces transcription of Neurod4 [GEREDB; PMID 15363391]
2. Isl1 (Insulin gene enhancer protein ISL-1) induces transcription of Neurod4 [ExTRI; PMID 21734270]
3. Neurog2 induces transcription of Neurod4 [GEREDB; PMID 20214951]
4. Rela (Transcription factor p65) induces transcription of Neurod4 [ExTRI; PMID 19624579]
5. Transcription factors without a cited paper, each regulates transcription of Neurod4: Ctcf, E2f1, Egr1, Prdm14 [PAZAR, DoRothEA confidence D]; Sin3a [ENCODE-proximal]